A KEGG organism pathway
Organism: Streptococcus constellatus subsp. pharyngis C232 (Prokaryotes > Bacteria > Bacilli > Streptococcus)
Projected from a reference pathway through KEGG orthologs, so not all of it need apply to this organism.

Reactions
- O-Phospho-4-hydroxy-L-threonine => 4-Hydroxy-L-threonine. O-Phospho-4-hydroxy-L-threonine + H2O <=> 4-Hydroxy-L-threonine + Orthophosphate (R05086, EC 4.2.3.1). Catalysed by threonine synthase: thrC (SCRE_0109).
- Pyridoxal => Pyridoxal phosphate. ATP + Pyridoxal <=> ADP + Pyridoxal phosphate (R00174, EC 2.7.1.35). Catalysed by pyridoxine kinase: thiD (SCRE_1570).
- Pyridoxine => Pyridoxine phosphate. ATP + Pyridoxine <=> ADP + Pyridoxine phosphate (R01909, EC 2.7.1.35). Catalysed by pyridoxine kinase: thiD.
- Pyridoxamine => Pyridoxamine phosphate. ATP + Pyridoxamine <=> ADP + Pyridoxamine phosphate (R02493, EC 2.7.1.35). Catalysed by pyridoxine kinase: thiD.

Name of this pathway: Vitamin B6 metabolism - Streptococcus constellatus subsp. pharyngis C232
KEGG pathway scon00750
Class: Metabolism > Metabolism of cofactors and vitamins
